1,6-anhydro-N-acetylmuramate degradation in Roseovarius aestuarii

Class: Amino-sugar metabolism. Proteins placed by automatic annotation (unreviewed entries).

Member: anhydro-N-acetylmuramic acid kinase (EC 2.7.1.170). Genes: anmK (ROA7745_00932, A0A1X7BNC7)
  1,6-anhydro-N-acetyl-beta-muramate + ATP + H2O = N-acetyl-D-muramate 6-phosphate + ADP + H(+) [RHEA:24952]
